One subsystem of EMBL GEMs Candidimonas bauzanensis CGMCC 1 10190, a genome-scale metabolic model of Candidimonas bauzanensis CGMCC 1 10190: 24 reactions and 2 genes.
The model file names no subsystems; reactions are grouped by the subsystem or pathway that their identifiers have in BiGG, VMH, KEGG or MetaCyc, so a group may be only a fragment of its pathway.

- (R)-3-Hydroxydecanoyl-[acyl-carrier protein] + CoA <=> Acyl carrier protein + (R)-Hydroxydecanoyl-CoA in the cytosol. 3 Hydroxyacyl ACPCoA Transacylase, no gene assigned.
- (R)-3-Hydroxydodecanoyl-[acyl-carrier protein] + CoA <=> Acyl carrier protein + (R)-3-Hydroxydodecanoyl-CoA in the cytosol. 3 Hydroxyacyl ACPCoA Transacylase, no gene assigned.
- (R)-3-Hydroxytetradecanoyl-[acyl-carrier protein] + CoA <=> Acyl carrier protein + (R)-3-hydroxytetradecanoyl-coa in the cytosol. 3 Hydroxyacyl ACPCoA Transacylase, no gene assigned.
- (R)-3-Hydroxyhexanoyl-[acyl-carrier protein] + CoA <=> Acyl carrier protein + (R)-Hydroxyhexanoyl-CoA in the cytosol. 3 Hydroxyacyl ACPCoA Transacylase, no gene assigned.
- (R)-3-Hydroxyoctanoyl-[acyl-carrier protein] + CoA <=> Acyl carrier protein + (R)-Hydroxyoctanoyl-CoA in the cytosol. 3 Hydroxyacyl ACPCoA Transacylase, no gene assigned.
- (R)-Hydroxyoctanoyl-CoA + Medium-chain length Polyhydroxyalkanoate growing. => CoA + C8:0-Medium-chain length Polyhydroxyalkanoate. in the cytosol. PHAPC80, encoded by WP_073108322.1.
- CoA + C8:0-Medium-chain length Polyhydroxyalkanoate. => (R)-Hydroxyoctanoyl-CoA + Medium-chain length Polyhydroxyalkanoate growing. in the cytosol. DPHAPC80, no gene assigned.
- 3-Oxooctanoyl-CoA + H+ + NADPH <=> NADP+ + (R)-Hydroxyoctanoyl-CoA in the cytosol. 3R  3 Hydroxyacyl CoANADP oxidoreductase (EC 1.1.1.36), encoded by WP_073109008.1.
- (R)-Hydroxydecanoyl-CoA + Medium-chain length Polyhydroxyalkanoate growing. => CoA + C10:0-Medium-chain length Polyhydroxyalkanoate. in the cytosol. PHAPC100, encoded by WP_073108322.1.
- CoA + C10:0-Medium-chain length Polyhydroxyalkanoate. => (R)-Hydroxydecanoyl-CoA + Medium-chain length Polyhydroxyalkanoate growing. in the cytosol. DPHAPC100, no gene assigned.
- 3-Oxodecanoyl-CoA + H+ + NADPH <=> NADP+ + (R)-Hydroxydecanoyl-CoA in the cytosol. 3R  3 Hydroxyacyl CoANADP oxidoreductase (EC 1.1.1.36), encoded by WP_073109008.1.
- (R)-3-Hydroxydodecanoyl-CoA + Medium-chain length Polyhydroxyalkanoate growing. => CoA + C12:0-Medium-chain length Polyhydroxyalkanoate. in the cytosol. PHAPC120, encoded by WP_073108322.1.
- CoA + C12:0-Medium-chain length Polyhydroxyalkanoate. => (R)-3-Hydroxydodecanoyl-CoA + Medium-chain length Polyhydroxyalkanoate growing. in the cytosol. DPHAPC120, no gene assigned.
- 3-Oxododecanoyl-CoA + H+ + NADPH <=> NADP+ + (R)-3-Hydroxydodecanoyl-CoA in the cytosol. R  Hydroxyacyl CoANADP oxidoreductase, encoded by WP_073109008.1.
- (R)-Hydroxydodecanoyl-5-en-CoA + Medium-chain length Polyhydroxyalkanoate growing. => CoA + C12:1-Medium-chain length Polyhydroxyalkanoate. in the cytosol. PHAPC121, encoded by WP_073108322.1.
- CoA + C12:1-Medium-chain length Polyhydroxyalkanoate. => (R)-Hydroxydodecanoyl-5-en-CoA + Medium-chain length Polyhydroxyalkanoate growing. in the cytosol. DPHAPC121, no gene assigned.
- (R)-3-hydroxytetradecanoyl-coa + Medium-chain length Polyhydroxyalkanoate growing. => CoA + C14:0-Medium-chain length Polyhydroxyalkanoate. in the cytosol. PHAPC140, encoded by WP_073108322.1.
- CoA + C14:0-Medium-chain length Polyhydroxyalkanoate. => (R)-3-hydroxytetradecanoyl-coa + Medium-chain length Polyhydroxyalkanoate growing. in the cytosol. DPHAPC140, no gene assigned.
- 3-Oxotetradecanoyl-CoA + H+ + NADPH <=> NADP+ + (R)-3-hydroxytetradecanoyl-coa in the cytosol. 3R  3 Hydroxyacyl CoANADP oxidoreductase (EC 1.1.1.36), encoded by WP_073109008.1.
- (R)-3-hydroxy-cis-myristol-7-eoyl-CoA + Medium-chain length Polyhydroxyalkanoate growing. => CoA + C14:1-Medium-chain length Polyhydroxyalkanoate. in the cytosol. PHAPC141, encoded by WP_073108322.1.
- CoA + C14:1-Medium-chain length Polyhydroxyalkanoate. => (R)-3-hydroxy-cis-myristol-7-eoyl-CoA + Medium-chain length Polyhydroxyalkanoate growing. in the cytosol. DPHAPC141, no gene assigned.
- (R)-Hydroxyhexanoyl-CoA + Medium-chain length Polyhydroxyalkanoate growing. => CoA + C6:0-Medium-chain length Polyhydroxyalkanoate in the cytosol. PHAPC60, encoded by WP_073108322.1.
- CoA + C6:0-Medium-chain length Polyhydroxyalkanoate => (R)-Hydroxyhexanoyl-CoA + Medium-chain length Polyhydroxyalkanoate growing. in the cytosol. DPHAPC60, no gene assigned.
- 3-Oxohexanoyl-CoA + H+ + NADPH <=> NADP+ + (R)-Hydroxyhexanoyl-CoA in the cytosol. 3R  3 Hydroxyacyl CoANADP oxidoreductase (EC 1.1.1.36), encoded by WP_073109008.1.

Subsystem: PHAs Metabolism